Betaine biosynthesis via choline pathway in Aquamicrobium defluvii

Class: Amine and polyamine biosynthesis. Proteins placed by automatic annotation (unreviewed entries).

Sub-pathway: betaine from betaine aldehyde
Step 1 of 1: betaine-aldehyde dehydrogenase (EC 1.2.1.8); choline dehydrogenase (EC 1.1.99.1). Genes: betA (DES43_10589, A0A011UV13)
  betaine aldehyde + NAD(+) + H2O = glycine betaine + NADH + 2 H(+) [RHEA:15305]
  choline + A = betaine aldehyde + AH2 [RHEA:17433]
Step 1 of 1: betaine-aldehyde dehydrogenase (EC 1.2.1.8). Genes: betB (DES43_10590, A0A011U120)
  betaine aldehyde + NAD(+) + H2O = glycine betaine + NADH + 2 H(+) [RHEA:15305]
  betaine aldehyde + NADP(+) + H2O = glycine betaine + NADPH + 2 H(+) [RHEA:30067]

Not placed at a step:
Other members. Genes: betI (DES43_10587, A0A011TEK2)
